Organism: Sediminispirochaeta smaragdinae DSM 11293. Proteins placed by automatic annotation (unreviewed entries).

Member: pyridoxal 5'-phosphate synthase (glutamine hydrolyzing) (EC 4.3.3.6). Genes: pdxS (Spirs_3684, E1R7R5)
  aldehydo-D-ribose 5-phosphate + D-glyceraldehyde 3-phosphate + L-glutamine = pyridoxal 5'-phosphate + L-glutamate + phosphate + 3 H2O + H(+) [RHEA:31507]

Pathway: pyridoxal 5'-phosphate biosynthesis (cofactor biosynthesis) in Sediminispirochaeta smaragdinae DSM 11293.
